Organism: Homo sapiens
Evidence: text mining, prediction, high-throughput screens or automatic expansion of pathway diagrams; not curated as such by hand

Text-mined or predicted regulation:
- AR (Androgen receptor) regulates transcription of [this gene product] [HTRIdb, ReMap, DoRothEA confidence D; PMID 20610535]
- HNF4A (Hepatocyte nuclear factor 4-alpha) induces transcription of [this gene product] [ExTRI, PAZAR, DoRothEA confidence D; PMID 12183361]
- Transcription factors without a cited paper, each regulates transcription of [this gene product]: AHR, ARID3A, ARNT, ASCL1, ATF2, BACH1, BHLHE22, CBX2, CDX2, CEBPB, CEBPG, CREB3, CREM, CXXC4, ERG, ESRRA, FOSL1, FOSL2, FOXA2, FOXM1, GATA6, GFI1B, GRHL2, HNF1B, IRF9, JUN, JUNB, JUND, KLF9, MAFB, MAFF, MAFG, MAFK, MAX, MEF2A, MEIS1, MEIS2, MITF, NANOG, NCOA1, NCOA2, NCOA3, NFE2, NFE2L1, NFE2L2, NFIC, NME2, NR2F2, NR3C1, NR5A2, PAX5, PAX8, PBX2, PDX1, PKNOX1, POU2F2, POU4F2, POU5F1, PPARG, RBPJ, RELA, REST, RUNX2, SMAD4, SOX11, SOX6, TCF12, TCF7, TEAD1, TEAD4, TERF1, TERF2, TFAP2A, TWIST1, XBP1, ZNF143, ZNF217, ZNF24, ZNF384, ZNF750 [ReMap, DoRothEA confidence D]; BATF, RUNX3 [HOCOMOCO, ReMap, DoRothEA confidence C]; CEBPA, E2F1, E2F4, EGR1 [PAZAR, DoRothEA confidence D]; CTCF [ENCODE-proximal, PAZAR, ReMap, DoRothEA confidence B]; ESR1, FOS, FOXA1, GATA2, SPI1, TAL1, TFAP2C [PAZAR, ReMap, DoRothEA confidence B]; SOX2 [ARACNe-GTEx, ReMap, DoRothEA confidence C]; STAT1 [ARACNe-GTEx, PAZAR, DoRothEA confidence D]

Target: NRCAM
Identifier: Q92823
Protein name: Neuronal cell adhesion molecule